A KEGG organism pathway
Organism: Rubripirellula lacrimiformis (Prokaryotes > Bacteria > Planctomycetota > Rubripirellula)
Projected from a reference pathway through KEGG orthologs, so not all of it need apply to this organism.
Only part of this genome's gene assignments is listed here.

[Genes]
- dhfrIII (K227x_12550): dihydrofolate reductase [K00287; EC 1.5.1.3]
- metH (K227x_10700): 5-methyltetrahydrofolate--homocysteine methyltransferase [K00548; EC 2.1.1.13]
- thyA (K227x_12540): thymidylate synthase [K00560; EC 2.1.1.45]
- glyA (K227x_55710): glycine hydroxymethyltransferase [K00600; EC 2.1.2.1]

This pathway is Folate transport and metabolism - Rubripirellula lacrimiformis.
KEGG pathway rlc04981
Class: Organismal Systems > Digestive system
